# ABC transporters - Pseudomonas brassicacearum subsp. brassicacearum NFM421
KEGG pathway pba02010
Organism: Pseudomonas brassicacearum subsp. brassicacearum NFM421 (Prokaryotes > Bacteria > other Gammaproteobacteria > Pseudomonas)
The steps and any description are KEGG's general ones. This genome's genes are matched to them by orthology.
Class: Environmental Information Processing > Membrane transport

Interactions and regulation (reference wiring, genes placed by orthology)
Key: -> activation, -| inhibition, => induced expression, =| repressed expression, --- binding, -+- dissociation, ..> indirect effect, -/- lost interaction, ... state change.
Sulfate/Thiosulfate is linked to the complex of PSEBR_a185 [cysA] + PSEBR_a184 [cysW] + PSEBR_a183 [cysU] + PSEBR_a4163 [cysP]/PSEBR_a182 [cysP] (relation type not given)
Orthophosphate is linked to the complex of PSEBR_a121 [pstB] + PSEBR_a120 [pstA] + PSEBR_a119 [pstC] + Conserved hypothetical protein/PSEBR_a118 [pstS] (relation type not given)
L-Lysine/L-Arginine/L-Ornithine is linked to the complex of PSEBR_a1154 [hisQ]/PSEBR_a3029 [hisQ] + PSEBR_a1153 [hisM]/PSEBR_a3028 [hisM] + PSEBR_a1151 [hisP]/PSEBR_a3027 [hisP] (relation type not given)
Orthophosphoric monoester is linked to the complex of PSEBR_a2439 [phnC] + PSEBR_a2437 [phnE]/PSEBR_a2438 [phnE] + PSEBR_a2440 [phnD] (relation type not given)
L-Histidine is linked to the complex of PSEBR_a1151 [hisP]/PSEBR_a3027 [hisP] + PSEBR_a1154 [hisQ]/PSEBR_a3029 [hisQ] + PSEBR_a1153 [hisM]/PSEBR_a3028 [hisM] + PSEBR_a1155 [hisJ]/PSEBR_a3030 [hisJ] (relation type not given)
Lipopolysaccharide is linked to the complex of PSEBR_a5631 [wzt]/PSEBR_a3662 [wzt] + PSEBR_a3663 [wzm]/PSEBR_c2g117 [wzm] (relation type not given)
Taurine is linked to the complex of PSEBR_a276 [tauB] + PSEBR_a275 [tauC] + PSEBR_a277 [tauA] (relation type not given)
Alkanesulfonate is linked to the complex of PSEBR_a5409 [ssuB]/PSEBR_a212 [ssuB] + PSEBR_a5410 [ssuC]/PSEBR_a213 [ssuC] + PSEBR_a5412 [ssuA]/PSEBR_a2479 [ssuA]/PSEBR_a211 [ssuA] (relation type not given)
L-Glutamate/L-Aspartate is linked to the complex of PSEBR_a4411 [gltL] + PSEBR_a4409 [gltJ] + PSEBR_a4410 [gltK] + PSEBR_a4408 [gltI] (relation type not given)
Fe3+ is linked to the complex of PSEBR_a26 [afuC]/PSEBR_a4401 [afuC] + PSEBR_a25 [afuB]/PSEBR_a5428 [afuB] + PSEBR_a24 [afuA]/PSEBR_a5429 [afuA] (relation type not given)
Molybdate is linked to the complex of PSEBR_a3430 [modC] + PSEBR_a3429 [modB] + PSEBR_a3428 [modA] (relation type not given)
L-Cystine is linked to the complex of PSEBR_a266 [tcyC] + PSEBR_a267 [tcyB] + Conserved hypothetical protein/PSEBR_a268 [tcyA] (relation type not given)
L-Amino acid is linked to the complex of PSEBR_a4574 [aapP] + PSEBR_a4575 [aapM] + PSEBR_a4576 [aapQ] + PSEBR_a2152 [aapJ]/PSEBR_a4577 [aapJ] (relation type not given)
Lipoprotein is linked to the complex of PSEBR_a1767 [lolD] + PSEBR_a1766 [lolC_E_F]/PSEBR_a1768 [lolC_E_F] (relation type not given)
Putrescine is linked to the complex of PSEBR_a5399 [potI] + PSEBR_a5401 [potG] + PSEBR_a2563 [potF] group (PSEBR_a2563 [potF], PSEBR_a2631 [potF], PSEBR_a5580 [potF], PSEBR_a5402 [potF], PSEBR_a5403 [potF]) + PSEBR_a5400 [potH] (relation type not given)
L-Arginine/L-Ornithine is linked to the complex of PSEBR_a4321 [aotP] + PSEBR_a4323 [aotQ] + PSEBR_a4322 [aotM] + PSEBR_a4324 [aotJ] group (PSEBR_a4324 [aotJ], PSEBR_a1865 [aotJ], PSEBR_a2981 [aotJ], PSEBR_a4583 [aotJ]) (relation type not given)
Lipopolysaccharide is linked to the complex of PSEBR_a847 [lptB] + PSEBR_a4557 [lptG] + PSEBR_a4558 [lptF] (relation type not given)
Heme is linked to the complex of PSEBR_a1511 [ccmA] + PSEBR_a1512 [ccmB] + PSEBR_a1513 [ccmC] (relation type not given)
Maltose/Maltodextrin is linked to PSEBR_a2365 [malK] group (PSEBR_a2365 [malK], PSEBR_a3089 [malK], PSEBR_a2027 [malK], PSEBR_a1216 [msmX]) (relation type not given)
Betaine/Choline/L-Proline is linked to the complex of PSEBR_a382 [proV] group (PSEBR_a382 [proV], PSEBR_a3618 [proV], PSEBR_a5245 [proV], PSEBR_a3633 [proV]) + PSEBR_a381 [proW] group (PSEBR_a381 [proW], PSEBR_a3616 [proW], PSEBR_a3617 [proW], PSEBR_a5244 [proW], PSEBR_a3632 [proW]) + PSEBR_a2020 [proX] group (PSEBR_a2020 [proX], PSEBR_a66 [proX], PSEBR_a380 [proX], PSEBR_a387 [proX], PSEBR_a3340 [proX], PSEBR_a3619 [proX], PSEBR_a3626 [proX], PSEBR_a5235 [proX], PSEBR_a5243 [proX], PSEBR_a4148 [proX]) (relation type not given)
Betaine/Choline/L-Proline is linked to the complex of PSEBR_a797 [opuA] + PSEBR_a798 [opuBD]/PSEBR_a800 [opuBD] + PSEBR_a799 [opuC] (relation type not given)
Galactose oligosaccharide/Cyclomaltodextrin/Maltodextrin is linked to PSEBR_a2365 [malK] group (relation type not given)
Hydroxyproline is linked to the complex of PSEBR_a3201 [lhpP] + PSEBR_a3203 [lhpM] + PSEBR_a3205 [lhpO] + PSEBR_a3204 [lhpN] (relation type not given)
L-Lysine/L-Arginine/L-Ornithine is linked to the complex of PSEBR_a328 [putative lysine/arginine/ornithine/histidine/octopine transport system permease protein] + PSEBR_a330 [putative lysine/arginine/ornithine/histidine/octopine transport system ATP-binding protein] + PSEBR_a327 [putative lysine/arginine/ornithine/histidine/octopine transport system permease protein] + PSEBR_a329 [putative lysine/arginine/ornithine/histidine/octopine transport system substrate-binding protein] (relation type not given)
L-Valine/L-Leucine/L-Isoleucine is linked to the complex of PSEBR_a574 [livF] group (PSEBR_a574 [livF], PSEBR_a1183 [livF], PSEBR_a2621 [livF], PSEBR_a2289 [livF]) + PSEBR_a1184 [livG] group (PSEBR_a1184 [livG], PSEBR_a2617 [livG], PSEBR_a2284 [livG], PSEBR_a573 [livG]) + PSEBR_a572 [livM] group (PSEBR_a572 [livM], PSEBR_a1185 [livM], PSEBR_a2619 [livM], PSEBR_a2286 [livM]) + PSEBR_a1186 [livH] group (PSEBR_a1186 [livH], PSEBR_a2618 [livH], PSEBR_a2285 [livH], PSEBR_a571 [livH]) + PSEBR_a1187 [livK] group (PSEBR_a1187 [livK], PSEBR_a2620 [livK], PSEBR_a2287 [livK], PSEBR_a2288 [livK], PSEBR_a570 [livK]) (relation type not given)
Melibiose/Raffinose/Isomaltotriose is linked to PSEBR_a1216 [msmX] (relation type not given)
Mannitol/D-Sorbitol is linked to the complex of PSEBR_a2365 [malK] group + PSEBR_a2026 [smoG]/PSEBR_a3088 [smoG] + PSEBR_a2025 [smoF]/PSEBR_a3087 [smoF] + PSEBR_a2024 [smoE]/PSEBR_a2676 [smoE]/PSEBR_a3086 [smoE] (relation type not given)
D-Methionine is linked to the complex of PSEBR_a260 [metN]/PSEBR_a31 [metN] + PSEBR_a259 [metI]/PSEBR_a30 [metI] + PSEBR_a235 [metQ]/PSEBR_a261 [metQ]/PSEBR_a29 [metQ] (relation type not given)
Urea is linked to the complex of PSEBR_a600 [urtE]/PSEBR_a3687 [urtE] + PSEBR_a601 [urtD]/PSEBR_a3688 [urtD] + PSEBR_a3689 [urtC]/PSEBR_a602 [urtC] + PSEBR_a603 [urtB]/PSEBR_a3690 [urtB] + PSEBR_a604 [urtA]/PSEBR_a3691 [urtA] (relation type not given)
Sucrose/Maltose/alpha,alpha-Trehalose is linked to PSEBR_a1216 [msmX] (relation type not given)
Dipeptide/Heme/5-Aminolevulinate is linked to the complex of PSEBR_a803 [dppF] + PSEBR_a804 [dppD] + PSEBR_a805 [dppC] + PSEBR_a806 [dppB] + PSEBR_a809 [dppA] group (PSEBR_a809 [dppA], PSEBR_a810 [dppA], PSEBR_a807 [dppA], PSEBR_a5520 [dppA]) (relation type not given)
alpha,alpha-Trehalose/Maltose is linked to the complex of PSEBR_a2365 [malK]/PSEBR_a3089 [malK]/PSEBR_a2027 [malK] + PSEBR_a2366 [thuG] + PSEBR_c2g53 [thuF] + PSEBR_a2367 [thuE] (relation type not given)
Cellobiose is linked to PSEBR_a1216 [msmX] (relation type not given)
alpha-1,5-L-Arabinobiose/alpha-1,5-L-Arabinotriose/alpha-1,5-L-Arabinotetraose is linked to PSEBR_a1216 [msmX] (relation type not given)
Chitobiose is linked to PSEBR_a1216 [msmX] (relation type not given)
Phospholipid is linked to the complex of PSEBR_a56 [mlaF]/PSEBR_a852 [mlaF] + PSEBR_a57 [mlaE]/PSEBR_a853 [mlaE] + PSEBR_a855 [mlaC] + PSEBR_a55 [mlaD]/PSEBR_a854 [mlaD] + PSEBR_a856 [mlaB] (relation type not given)
Vitamin B12 is linked to PSEBR_a5031 [btuF] (relation type not given)
D-Glucose/D-Mannose is linked to the complex of PSEBR_a1216 [msmX] + PSEBR_a1215 [gtsC] + PSEBR_a1214 [gtsB] + sugar ABC transporter (relation type not given)
Adenosine/Inosine/Uridine is linked to the complex of Conserved hypothetical protein + PSEBR_a674 [nupC] + PSEBR_a676 [nupA] + PSEBR_a675 [nupB] (relation type not given)
Zinc cation is linked to the complex of PSEBR_a35 [znuC]/PSEBR_a3952 [znuC] + PSEBR_a34 [znuB]/PSEBR_a3953 [znuB] + PSEBR_a37 [znuA]/PSEBR_a3951 [znuA] (relation type not given)
L-Arabinose is linked to the complex of PSEBR_a4034 [araG] + PSEBR_a4033 [araH] + PSEBR_a4035 [araF] (relation type not given)
D-Xylose is linked to the complex of PSEBR_a2595 [xylG] + PSEBR_a2594 [xylH] + PSEBR_a2596 [xylF] (relation type not given)
AI-2/D-Ribose/D-Xylose is linked to the complex of PSEBR_a3710 [rbsA] + PSEBR_a3709 [rbsC] + Conserved hypothetical protein/PSEBR_a2262 [rbsB]/PSEBR_a3711 [rbsB] (relation type not given)
myo-Inositol is linked to the complex of PSEBR_a3347 [inositol transport system ATP-binding protein] + PSEBR_a3346 [inositol transport system permease protein] + PSEBR_a2229 [inositol transport system substrate-binding protein]/PSEBR_a3348 [inositol transport system substrate-binding protein] (relation type not given)
Glycerol is linked to the complex of PSEBR_a3769 [glpS] + PSEBR_a3766 [glpQ] + PSEBR_a3767 [glpP] + PSEBR_a3764 [glpV] + PSEBR_a3768 [glpT] (relation type not given)

Genes
PSEBR_a4163: Sulfate ABC transporter, periplasmic component [K02048]
PSEBR_a182: Sulfate ABC transporter, periplasmic component [K02048, K23163]
PSEBR_a183: Sulfate ABC transporter, permease component [K02046]
PSEBR_a184: Sulfate ABC transporter, permease component [K02047]
PSEBR_a185: Sulfate ABC transporter, ATP-binding component [K02045; EC 7.3.2.3]
PSEBR_a277: Taurine ABC transporter, periplasmic component [K15551]
PSEBR_a275: Taurine ABC transporter, permease component [K15552]
PSEBR_a276: Taurine ABC transporter, ATP-binding component [K10831; EC 7.6.2.7]
PSEBR_a5412: putative ABC transporter, periplasmic component [K15553]
PSEBR_a2479: putative aliphatic sulfonate-binding protein [K15553]
PSEBR_a211: Putative ABC transporter, periplasmic component [K15553]
PSEBR_a5410: putative ABC transporter, permease component [K15554]
PSEBR_a213: Putative ABC transporter, permease component [K15554]
PSEBR_a5409: putative ABC transporter, ATP-binding component [K15555; EC 7.6.2.14]
PSEBR_a212: Putative ABC transporter, ATP-binding component [K15555; EC 7.6.2.14]
PSEBR_a3428: molybdate ABC transporter, periplasmic component [K02020]
PSEBR_a3429: molybdate ABC transporter, permease component [K02018]
PSEBR_a3430: molybdate ABC transporter, ATP-binding component [K02017; EC 7.3.2.5]
PSEBR_a24: Putative ABC transporter, periplasmic component [K02012]
PSEBR_a5429: putative iron (III) ABC transporter, periplasmic component [K02012]
PSEBR_a25: Putative ABC transporter, permease component [K02011]
PSEBR_a5428: putative iron (III) ABC transporter, permease component [K02011]
PSEBR_a26: Putative ABC transporter, ATP-binding component [K02010; EC 7.2.2.7]
PSEBR_a4401: Putative ABC transporter, ATP-binding component [K02010; EC 7.2.2.7]
PSEBR_a2563: putative putrescine-binding periplasmic protein precursor [K11073]
PSEBR_a2631: putative putrescine-binding periplasmic protein precursor [K11073]
PSEBR_a5580: putative ABC transporter, periplasmic component [K11073]
PSEBR_a5402: Putrescine ABC transporter, periplasmic component [K11073]
PSEBR_a5403: Putrescine ABC transporter, periplasmic component [K11073]
PSEBR_a5399: Putrescine ABC transporter, permease component [K11074]
PSEBR_a5400: Putrescine ABC transporter, permease component [K11075]
PSEBR_a5401: Putrescine ABC transporter, ATP-binding component [K11076; EC 7.6.2.16]
PSEBR_a2020: putative glycine betaine ABC transporter, periplasmic component [K02002]
PSEBR_a66: Putative ABC transporter, periplasmic component [K02002]
PSEBR_a380: Putative ABC transporter, periplasmic component [K02002]
PSEBR_a387: Putative choline ABC transporter, periplasmic component [K02002]
PSEBR_a3340: putative ABC transporter, periplasmic component [K02002]
PSEBR_a3619: Glycine betaine ABC transporter, periplasmic component [K02002]
PSEBR_a3626: Glycine betaine ABC transporter, periplasmic component [K02002]
PSEBR_a5235: putative choline ABC transporter, periplasmic component [K02002]
PSEBR_a5243: putative glycine betaine/L-proline ABC transporter, periplasmic component [K02002]
PSEBR_a4148: Putative glycine betaine-binding protein precursor [K02002]
PSEBR_a381: Putative ABC transporter, permease component [K02001]
PSEBR_a3616: Glycine betaine ABC transporter, permease component [K02001]
PSEBR_a3617: Glycine betaine ABC transporter, permease component [K02001]
PSEBR_a5244: putative glycine betaine/L-proline ABC transporter, permease component [K02001]
PSEBR_a3632: putative Glycine betaine ABC transporter, permease component [K02001]
PSEBR_a382: Putative ABC transporter, ATP-binding component [K02000; EC 7.6.2.9]
PSEBR_a3618: Glycine betaine ABC transporter, ATP-binding component [K02000; EC 7.6.2.9]
PSEBR_a5245: putative glycine betaine/L-proline ABC transporter, ATP-binding component [K02000; EC 7.6.2.9]
PSEBR_a3633: putative Glycine betaine ABC transporter, ATP-binding component [K02000; EC 7.6.2.9]
PSEBR_a799: Putative amino acid ABC transporter, substrate-binding component [K05845]
PSEBR_a798: Putative amino acid ABC transporter, permease component [K05846]
PSEBR_a800: Putative amino acid ABC transporter, permease component [K05846]
PSEBR_a797: amino acid ABC transporter, ATP-binding component [K05847; EC 7.6.2.9]
PSEBR_a2365: putative ABC transporter, ATP-binding component [K10111; EC 7.5.2.-]
PSEBR_a3089: putative ABC transporter, ATP-binding component [K10111; EC 7.5.2.-]
PSEBR_a2027: putative ABC transporter, ATP-binding component [K10111; EC 7.5.2.-]
PSEBR_a1216: ABC transporter, ATP-binding component [K10112; EC 7.5.2.-]
PSEBR_a2024: putative binding protein component of ABC maltose/mannitol transporter [K10227]
PSEBR_a2676: putative transport-related exported protein [K10227]
PSEBR_a3086: putative binding protein component of ABC maltose/mannitol transporter [K10227]
PSEBR_a2025: putative ABC transporter, permease component [K10228]
PSEBR_a3087: putative ABC transporter, permease component [K10228]
PSEBR_a2026: putative ABC transporter, permease component [K10229]
PSEBR_a3088: putative ABC transporter permease component [K10229]
PSEBR_a2367: putative ABC transporter, periplasmic component [K10236]
PSEBR_c2g53: putative ABC transporter, permease component [K10237]
PSEBR_a2366: putative ABC transporter, permease component [K10238]
PSEBR_a855: putative ABC transporter, permease component [K07323]
PSEBR_a55: Conserved hypothetical protein [K02067]
PSEBR_a854: putative ABC transporter, substrate-binding component [K02067]
PSEBR_a57: Putative ABC transporter, permease component [K02066]
PSEBR_a853: putative ABC transporter, membrane protein [K02066]
PSEBR_a856: Conserved hypothetical protein [K07122]
PSEBR_a56: Putative ABC transporter, ATP-binding component [K02065]
PSEBR_a852: putative ABC transporter, ATP-binding component [K02065]
Conserved hypothetical protein (PSEBR_a668): putative exported protein [K07335]
PSEBR_a675: Putative ABC transporter, permease component [K23535]
PSEBR_a674: Putative ABC transporter, permease component [K23536]
PSEBR_a676: Putative sugar ABC transporter, ATP-binding component [K23537]
sugar ABC transporter (PSEBR_a1213): putative exported protein [K17315]
PSEBR_a1214: putative ABC transporter, permease component [K17316]
PSEBR_a1215: sugar ABC transporter, permease component [K17317]
PSEBR_a2262: putative transporter, periplasmic protein [K10439]
Conserved hypothetical protein (PSEBR_a2184): putative exported protein [K10439]
PSEBR_a3711: ribose ABC transporter, periplasmic component [K10439]
PSEBR_a3709: ribose ABC transporter, permease component [K10440]
PSEBR_a3710: ribose ABC transporter, ATP-binding component [K10441; EC 7.5.2.7]
PSEBR_a3706: D-ribose pyranase [K06726; EC 5.4.99.62]
PSEBR_a4035: L-arabinose ABC transporter, periplasmic component [K10537]
PSEBR_a4033: L-arabinose ABC transporter, permease component [K10538]
PSEBR_a4034: L-arabinose ABC transporter, ATP-binding component [K10539; EC 7.5.2.12]
PSEBR_a2596: Monosaccharide-transporting ATPase (D-xylose ABC transporter, periplasmic component) [K10543]
PSEBR_a2594: Monosaccharide-transporting ATPase (D-xylose ABC transporter, permease component) [K10544]
PSEBR_a2595: Monosaccharide-transporting ATPase (D-xylose ABC transporter, ATP-binding component) [K10545; EC 7.5.2.10]
PSEBR_a2229: putative transporter, periplasmic protein [K17213]
PSEBR_a3348: putative ribose ABC transporter, periplasmic component [K17213]
PSEBR_a3346: putative ribose ABC transporter, permease component [K17214]
PSEBR_a3347: putative ribose ABC transporter, ATP-binding component [K17215]
PSEBR_a3764: putative ABC transporter, periplasmic component [K17321]
PSEBR_a3767: putative ABC transporter, permease component [K17322]
PSEBR_a3766: putative ABC transporter, permease component [K17323]
PSEBR_a3769: putative ABC transporter, ATP-binding component [K17324]
PSEBR_a3768: putative ABC transporter, ATP-binding component [K17325]
PSEBR_a118: Putative phosphate ABC transporter, periplasmic component [K02040]
Conserved hypothetical protein (PSEBR_a3732): putative exported protein [K02040]
PSEBR_a119: Putative phosphate ABC transporter, permease component [K02037]
PSEBR_a120: Putative phosphate ABC transporter, permease component [K02038]
PSEBR_a121: Putative phosphate ABC transporter, ATP-binding component [K02036; EC 7.3.2.1]
PSEBR_a2440: phosphonates ABC transporter, periplasmic component [K02044]
PSEBR_a2437: Phosphonates ABC transporter, permease component [K02042]
PSEBR_a2438: phosphonates ABC transporter, permease component [K02042]
PSEBR_a2439: Phosphonate-transporting ATPase (Phosphonates ABC transporter, ATP-binding component) [K02041; EC 7.3.2.2]
PSEBR_a1153: histidine ABC transporter, permease protein component [K10015]
PSEBR_a3028: Amino-acid ABC transporter, permease component [K10015]
PSEBR_a1154: histidine ABC transporter, permease component [K10016]
PSEBR_a3029: Amino-acid ABC transporter, permease component [K10016]
PSEBR_a1151: amino acid ABC transporter, ATP-binding component [K10017; EC 7.4.2.1]
PSEBR_a3027: Amino-acid ABC transporter, ATP-binding component [K10017; EC 7.4.2.1]
PSEBR_a1155: putative amino acid transporter, periplasmic component [K10014]
PSEBR_a3030: putative amino acid ABC transporter, periplasmic component [K10014]
PSEBR_a4408: Putative ABC transporter, periplasmic component [K10001]
PSEBR_a4410: Putative ABC transporter, permease component [K10002]
PSEBR_a4409: Putative ABC transporter, permease component [K10003]
PSEBR_a4411: Putative ABC transporter, ATP-binding component [K10004; EC 7.4.2.1]
PSEBR_a2152: putative amino acid ABC transporter, periplasmic component [K09969]
PSEBR_a4577: Putative amino acid ABC transporter, periplasmic component [K09969]
PSEBR_a4576: Putative amino acid ABC transporter, permease component [K09970]
PSEBR_a4575: Putative amino acid ABC transporter, permease component [K09971]
PSEBR_a4574: Putative amino acid ABC transporter, ATP-binding component [K09972; EC 7.4.2.1]
Conserved hypothetical protein (PSEBR_a257): putative exported protein [K02424]
PSEBR_a268: Putative ABC transporter, periplasmic component [K02424]
PSEBR_a267: Putative ABC transporter, permease component [K10009]
PSEBR_a266: Putative ABC transporter, ATP-binding component [K10010; EC 7.4.2.1]
PSEBR_a4324: Putative ABC transporter, periplasmic component [K10022]
PSEBR_a1865: putative amino acid transporter [K10022]
PSEBR_a2981: putative histidine-binding periplasmic protein precursor [K10022]
PSEBR_a4583: Putative amino acid transporter, binding component [K10022]
PSEBR_a4322: Putative ABC transporter, permease component [K10023]
PSEBR_a4323: Putative ABC transporter, permease component [K10024]
PSEBR_a4321: Putative ABC transporter, ATP-binding component [K10025; EC 7.4.2.1]
PSEBR_a329: Putative ABC transporter, periplasmic component [K23055]
PSEBR_a328: Putative ABC transporter, permease component [K23056]
PSEBR_a327: Putative ABC transporter, permease component [K23057]
PSEBR_a330: Putative ABC transporter, ATP-binding component [K23058; EC 7.4.2.1]
PSEBR_a3201: ABC transporter, periplasmic component [K23061]
PSEBR_a3203: ABC transporter, permease component [K23062]
PSEBR_a3204: ABC transporter, permease component [K23063]
PSEBR_a3205: ABC transporter, ATP-binding component [K23064; EC 7.4.2.1]
PSEBR_a1187: Putative high-affinity branched amino acid ABC transporter, periplasmic component [K01999]
PSEBR_a2620: putative branched-chain amino acid ABC transporter, periplasmic component [K01999]
PSEBR_a2287: putative branched-chain amino acid ABC transporter, periplasmic component [K01999]
PSEBR_a2288: putative branched-chain amino acid ABC transporter, periplasmic component [K01999]
PSEBR_a570: Putative high-affinity branched amino acid ABC transporter, periplasmic component [K01999]
PSEBR_a1186: Putative high-affinity branched amino acid ABC transporter, permease component [K01997]
PSEBR_a2618: putative branched-chain amino acid ABC transporter, permease component [K01997]
PSEBR_a2285: putative branched-chain amino acid ABC transporter, permease component [K01997]
PSEBR_a571: Putative high-affinity branched amino acid ABC transporter, permease component [K01997]
PSEBR_a572: Putative branched amino acid ABC transporter, permease component [K01998]
PSEBR_a1185: Putative high-affinity branched amino acid ABC transporter, permease component [K01998]
PSEBR_a2619: putative branched-chain amino acid ABC transporter, permease component [K01998]
PSEBR_a2286: putative branched-chain amino acid ABC transporter, permease component [K01998]
PSEBR_a1184: Putative high-affinity branched amino acid ABC transporter, ATP-binding component [K01995]
PSEBR_a2617: putative branched-chain amino acid ABC transporter, ATP-binding component [K01995]
PSEBR_a2284: putative branched-chain amino acid ABC transporter, ATP-binding component [K01995]
PSEBR_a573: Putative high-affinity branched amino acid ABC transporter, ATP-binding component [K01995]
PSEBR_a574: Putative high-affinity branched amino acid ABC transporter, ATP-binding component [K01996]
PSEBR_a1183: branched-chain amino acid ABC transporter, ATP-binding component [K01996]
PSEBR_a2621: putative branched-chain amino acid ABC transporter ATP-binding component [K01996]
PSEBR_a2289: putative branched-chain amino acid ABC transporter, ATP-binding component [K01996]
PSEBR_a235: Putative lipoprotein [K02073]
PSEBR_a261: Putative D-methionine ABC transporter, periplasmic component [K02073]
PSEBR_a29: Putative D-methionine ABC transporter, periplasmic component [K02073]
PSEBR_a259: Putative D-methionine ABC transporter, permease component [K02072]
PSEBR_a30: Putative D-methionine ABC transporter, permease component [K02072]
PSEBR_a260: Putative D-methionine ABC transporter, ATP-binding component [K02071]
PSEBR_a31: Putative D-methionine ABC transporter, ATP-binding component [K02071]
PSEBR_a604: Putative amino acid ABC transporter, periplasmic component [K11959]
PSEBR_a3691: putative High-affinity branched-chain amino acid ABC transporter, periplasmic component [K11959]
PSEBR_a603: Putative amino acid ABC transporter, permease component [K11960]
PSEBR_a3690: putative High-affinity branched-chain amino acid ABC transporter, permease component [K11960]
PSEBR_a3689: putative High-affinity branched-chain amino acid ABC transporter, permease component [K11961]
PSEBR_a602: Putative amino acid ABC transporter, permease component [K11961]
PSEBR_a601: Putative amino acid ABC transporter, ATP-binding component [K11962]
PSEBR_a3688: putative High-affinity branched-chain amino acid ABC transporter, ATP-binding component [K11962]
PSEBR_a600: Putative amino acid ABC transporter, ATP-binding component [K11963]
PSEBR_a3687: putative High-affinity branched-chain amino acid ABC transporter, ATP-binding component [K11963]
PSEBR_a809: Dipeptide ABC transporter, substrate-binding component [K12368]
PSEBR_a810: dipeptide ABC transporter, substrate-binding protein [K12368]
PSEBR_a807: dipeptide ABC transporter, periplasmic component [K12368]
PSEBR_a5520: putative transporter, periplasmic component [K12368]
PSEBR_a806: putative ABC transporter, permease component [K12369]
PSEBR_a805: dipeptide ABC transporter, permease component [K12370]
PSEBR_a804: putative ABC transporter, ATP-binding component [K12371]
PSEBR_a803: ABC transporter, ATP-binding component [K12372]
PSEBR_a1977: putative ABC transporter, periplasmic component [K13893]
PSEBR_a3288: putative ABC transporter, periplasmic component [K13893]
PSEBR_a3289: putative ABC transporter, periplasmic component [K13893]
PSEBR_a1976: putative ABC transporter, permease component [K13894]
PSEBR_a3290: putative ABC transporter, permease component [K13894]
PSEBR_a1975: putative ABC transporter, permease component [K13895]
PSEBR_a3291: putative ABC transporter, permease component [K13895]
PSEBR_a1974: putative ABC transporter, ATP-binding component [K13896]
PSEBR_a3292: putative ABC transporter, ATP-binding component [K13896]
PSEBR_a5031: Conserved hypothetical protein [K06858]
PSEBR_a37: Zinc ABC transporter, periplasmic component [K09815]
PSEBR_a3951: Putative ABC transporter, periplasmic component [K09815]
PSEBR_a34: Zinc ABC transporter, permease component [K09816]
PSEBR_a3953: Putative ABC transporter, permease component [K09816]
PSEBR_a35: Zinc ABC transporter, ATP-binding protein [K09817; EC 7.2.2.20]
PSEBR_a3952: Putative ABC transporter, ATP-binding component [K09817; EC 7.2.2.20]
PSEBR_a3663: Putative ABC transporter, permease component [K09690]
PSEBR_c2g117: putative ABC transporter, permease component [K09690]
PSEBR_a5631: putative ABC transporter, ATP-binding component [K09691; EC 7.5.2.14]
PSEBR_a3662: putative ABC transporter, ATP-binding component [K09691; EC 7.5.2.14]
PSEBR_a1766: Liporotein ABC transporter, permease component [K09808]
PSEBR_a1768: Liporotein ABC transporter, permease component [K09808]
PSEBR_a1767: Liporotein ABC transporter, ATP-binding component [K09810; EC 7.6.2.-]
PSEBR_c2g30: cytochrome C biogenesis heme exporter protein [K02196]
PSEBR_a1513: cytochrome C biogenesis heme exporter protein C [K02195]
PSEBR_a1512: cytochrome C biogenesis heme exporter protein B [K02194]
PSEBR_a1511: Heme-transporting ATPase (cytochrome C biogenesis ATP-binding export protein) [K02193; EC 7.6.2.5]
PSEBR_a4558: Putative permease [K07091]
PSEBR_a4557: Putative permease [K11720]
PSEBR_a847: putative ABC transporter, ATP-binding component [K06861; EC 7.5.2.5]
PSEBR_a2647: Membrane protein [K19341]
PSEBR_a2102: Membrane protein [K19341]
PSEBR_a2646: Copper transport ATP-binding protein [K19340]
PSEBR_a2101: Copper transport ATP-binding protein [K19340]
PSEBR_a5336: putative cell division-related membrane protein [K09811]
PSEBR_a5337: putative ABC transporter, ATP-binding component [K09812]
PSEBR_a499: Putative ABC transporter, ATP-binding/permease components [K11085; EC 7.5.2.6]
PSEBR_a1402: Putative ABC transporter, ATP-binding/permease components [K18893]
PSEBR_a2556: Putative ABC transporter, ATP-binding/permease components [K18893]
PSEBR_a1430: Putative ABC transporter, ATP-binding/permease components [K12541]
PSEBR_a208: ATP binding cassette protein component of ABC transporter required for LapA secretion [K12541]
PSEBR_a2823: Peptide-transporting ATPase (alkaline protease secretion protein) [K12536]
PSEBR_a2634: puttive ABC transport system, ATP-binding protein [K12536]
PSEBR_a3909: Macrolide ABC transporter, ATP-binding/permease components [K05685; EC 7.6.2.-]
PSEBR_a2388: Putative ABC transporter, ATP-binding/permease components [K06160]
PSEBR_a3915: pyoverdine biosynthesis protein [K06160]
PSEBR_a2386: putative ABC transporter, ATP-binding/permease components [K02471]
PSEBR_a815: putative ABC transporter, ATP-binding component [K02471]
